Sulfur metabolism - Gilliamella apicola
KEGG pathway gap00920
Organism: Gilliamella apicola (Prokaryotes > Bacteria > other Gammaproteobacteria > Gilliamella)
Genes are placed on KEGG's reference pathway by orthology. The organism may not use every step.
Class: Metabolism > Energy metabolism

[Cysteine biosynthesis, serine => cysteine (module M00021, complete in this genome)]
(1) L-Serine => O-Acetyl-L-serine. L-Serine + Acetyl-CoA <=> O-Acetyl-L-serine + CoA (R00586, EC 2.3.1.30). Catalysed by serine O-acetyltransferase: GAPWK_2783.
(2) O-Acetyl-L-serine + Hydrogen sulfide => L-Cysteine. O-Acetyl-L-serine + Hydrogen sulfide <=> L-Cysteine + Acetate (R00897, EC 2.5.1.47). Catalysed by cysteine synthase: GAPWK_1620.

[Assimilatory sulfate reduction, sulfate => H2S (module M00176, partly present)]
(1) Sulfate <=> Adenylyl sulfate. ATP + Sulfate <=> Diphosphate + Adenylyl sulfate (R00529, EC 2.7.7.4). Catalysed by sulfate adenylyltransferase: GAPWK_2647.
(2) Adenylyl sulfate => 3'-Phosphoadenylyl sulfate. Reaction R00509. No gene is listed for this step.
(3) 3'-Phosphoadenylyl sulfate => Sulfite. Thioredoxin + 3'-Phosphoadenylyl sulfate <=> Thioredoxin disulfide + Sulfite + Adenosine 3',5'-bisphosphate (R02021, EC 1.8.4.8). Catalysed by phosphoadenosine phosphosulfate reductase: GAPWK_2648.
(4) Sulfite <=> Hydrogen sulfide. Hydrogen sulfide + 3 NADP+ + 3 H2O <=> Sulfite + 3 NADPH + 3 H+ (R00858, EC 1.8.1.2). Catalysed by sulfite reductase (NADPH) flavoprotein alpha-component: GAPWK_2649; sulfite reductase (NADPH) hemoprotein beta-component: GAPWK_2650.

[Further reactions]
- O-Succinyl-L-homoserine + Hydrogen sulfide => Succinate + L-Homocysteine. O-Succinyl-L-homoserine + Hydrogen sulfide <=> L-Homocysteine + Succinate (R01288, EC 2.5.1.48). Catalysed by cystathionine gamma-synthase: GAPWK_2197.
- L-Homoserine => O-Succinyl-L-homoserine. Succinyl-CoA + L-Homoserine <=> CoA + O-Succinyl-L-homoserine (R01777, EC 2.3.1.46). Catalysed by homoserine O-succinyltransferase/O-acetyltransferase: GAPWK_2486.

[Other genes on the map]
- GAPWK_2655: Sulfate and thiosulfate binding protein CysP [K23163]
- GAPWK_2654: Sulfate transport system permease protein CysT [K02046]
- GAPWK_2653: Sulfate transport system permease protein CysW [K02047]
- GAPWK_2652: Sulfate and thiosulfate import ATP-binding protein CysA [K02045; EC 7.3.2.3]
- GAPWK_2553: Anaerobic dimethyl sulfoxide reductase chain
- GAPWK_2552: Anaerobic dimethyl sulfoxide reductase chain
- GAPWK_2551: Anaerobic dimethyl sulfoxide reductase chain

[Modules complete in this genome]
- Cysteine biosynthesis, serine => cysteine (M00021)
